# Purine metabolism - Bacillus thuringiensis serovar konkukian 97-27
KEGG pathway btk00230
Organism: Bacillus thuringiensis serovar konkukian 97-27 (Prokaryotes > Bacteria > Bacilli > Bacillus)
Projected from a reference pathway through KEGG orthologs, so not all of it need apply to this organism.
Class: Metabolism > Nucleotide metabolism

[De novo purine biosynthesis, PRPP + glutamine => IMP (module M00048, complete in this genome)]
Step 1: 5-Phospho-alpha-D-ribose 1-diphosphate + L-Glutamine => 5-Phosphoribosylamine. 5-Phosphoribosylamine + Diphosphate + L-Glutamate <=> L-Glutamine + 5-Phospho-alpha-D-ribose 1-diphosphate + H2O (R01072, EC 2.4.2.14). Catalysed by amidophosphoribosyltransferase: purF (BT9727_0267).
Step 2: 5-Phosphoribosylamine => 5'-Phosphoribosylglycinamide. ATP + 5-Phosphoribosylamine + Glycine <=> ADP + Orthophosphate + 5'-Phosphoribosylglycinamide (R04144, EC 6.3.4.13). Catalysed by phosphoribosylamine---glycine ligase: purD (BT9727_0271).
Step 3: 5'-Phosphoribosylglycinamide => 5'-Phosphoribosyl-N-formylglycinamide. 10-Formyltetrahydrofolate + 5'-Phosphoribosylglycinamide <=> Tetrahydrofolate + 5'-Phosphoribosyl-N-formylglycinamide (R04325, EC 2.1.2.2). Catalysed by phosphoribosylglycinamide formyltransferase 1: purN (BT9727_0269).
Step 4: 5'-Phosphoribosyl-N-formylglycinamide => 2-(Formamido)-N1-(5'-phosphoribosyl)acetamidine. ATP + 5'-Phosphoribosyl-N-formylglycinamide + L-Glutamine + H2O <=> ADP + Orthophosphate + 2-(Formamido)-N1-(5'-phosphoribosyl)acetamidine + L-Glutamate (R04463, EC 6.3.5.3). Catalysed by phosphoribosylformylglycinamidine synthase subunit PurS: purS (BT9727_0264); phosphoribosylformylglycinamidine synthase subunit PurQ / glutaminase: purQ (BT9727_0265); phosphoribosylformylglycinamidine synthase subunit PurL: purL (BT9727_0266).
Step 5: 2-(Formamido)-N1-(5'-phosphoribosyl)acetamidine => Aminoimidazole ribotide. ATP + 2-(Formamido)-N1-(5'-phosphoribosyl)acetamidine <=> ADP + Orthophosphate + Aminoimidazole ribotide (R04208, EC 6.3.3.1). Catalysed by phosphoribosylformylglycinamidine cyclo-ligase: purM (BT9727_0268).
Step 6: Aminoimidazole ribotide => 5-Carboxyamino-1-(5-phospho-D-ribosyl)imidazole. ATP + Aminoimidazole ribotide + HCO3- <=> ADP + Orthophosphate + 5-Carboxyamino-1-(5-phospho-D-ribosyl)imidazole (R07404, EC 6.3.4.18). Catalysed by 5-(carboxyamino)imidazole ribonucleotide synthase: purK (BT9727_0261).
Step 7: 5-Carboxyamino-1-(5-phospho-D-ribosyl)imidazole <=> 1-(5-Phospho-D-ribosyl)-5-amino-4-imidazolecarboxylate (R07405, EC 5.4.99.18). Catalysed by 5-(carboxyamino)imidazole ribonucleotide mutase: purE (BT9727_0260).
Step 8: 1-(5-Phospho-D-ribosyl)-5-amino-4-imidazolecarboxylate <=> 1-(5'-Phosphoribosyl)-5-amino-4-(N-succinocarboxamide)-imidazole. ATP + 1-(5-Phospho-D-ribosyl)-5-amino-4-imidazolecarboxylate + L-Aspartate <=> ADP + Orthophosphate + 1-(5'-Phosphoribosyl)-5-amino-4-(N-succinocarboxamide)-imidazole (R04591, EC 6.3.2.6). Catalysed by phosphoribosylaminoimidazole-succinocarboxamide synthase: purC (BT9727_0263).
Step 9: 1-(5'-Phosphoribosyl)-5-amino-4-(N-succinocarboxamide)-imidazole <=> 1-(5'-Phosphoribosyl)-5-amino-4-imidazolecarboxamide. 1-(5'-Phosphoribosyl)-5-amino-4-(N-succinocarboxamide)-imidazole <=> Fumarate + 1-(5'-Phosphoribosyl)-5-amino-4-imidazolecarboxamide (R04559, EC 4.3.2.2). Catalysed by adenylosuccinate lyase: purB (BT9727_0262).
Step 10: 1-(5'-Phosphoribosyl)-5-amino-4-imidazolecarboxamide => 1-(5'-Phosphoribosyl)-5-formamido-4-imidazolecarboxamide. 10-Formyltetrahydrofolate + 1-(5'-Phosphoribosyl)-5-amino-4-imidazolecarboxamide <=> Tetrahydrofolate + 1-(5'-Phosphoribosyl)-5-formamido-4-imidazolecarboxamide (R04560, EC 2.1.2.3). Catalysed by phosphoribosylaminoimidazolecarboxamide formyltransferase / IMP cyclohydrolase: purH (BT9727_0270).
Step 11: 1-(5'-Phosphoribosyl)-5-formamido-4-imidazolecarboxamide <=> IMP. IMP + H2O <=> 1-(5'-Phosphoribosyl)-5-formamido-4-imidazolecarboxamide (R01127, EC 3.5.4.10). Catalysed by phosphoribosylaminoimidazolecarboxamide formyltransferase / IMP cyclohydrolase: purH.

[Guanine ribonucleotide biosynthesis, IMP => GDP,GTP (module M00050, complete in this genome)]
Step 1: IMP => Xanthosine 5'-phosphate. IMP + NAD+ + H2O <=> Xanthosine 5'-phosphate + NADH + H+ (R01130, EC 1.1.1.205). Catalysed by IMP dehydrogenase: guaB (BT9727_0009).
Step 2: Xanthosine 5'-phosphate => GMP. ATP + Xanthosine 5'-phosphate + Ammonia <=> AMP + Diphosphate + GMP (R01230, EC 6.3.5.2). Catalysed by GMP synthase (glutamine-hydrolysing): guaA (BT9727_0240). Alternatively: ATP + Xanthosine 5'-phosphate + L-Glutamine + H2O <=> AMP + Diphosphate + GMP + L-Glutamate (R01231, EC 6.3.5.2). Catalysed by GMP synthase (glutamine-hydrolysing): guaA.
Step 3: GMP <=> GDP. ATP + GMP <=> ADP + GDP (R00332, EC 2.7.4.8). Catalysed by guanylate kinase: gmk (BT9727_3612).
Step 4: GDP <=> GTP. ATP + GDP <=> ADP + GTP (R00330, EC 2.7.4.6). Catalysed by nucleoside-diphosphate kinase: ndk (BT9727_1397).

[Adenine ribonucleotide biosynthesis, IMP => ADP,ATP (module M00049, complete in this genome)]
Step 1: IMP => N6-(1,2-Dicarboxyethyl)-AMP. GTP + IMP + L-Aspartate <=> GDP + Orthophosphate + N6-(1,2-Dicarboxyethyl)-AMP (R01135, EC 6.3.4.4). Catalysed by adenylosuccinate synthase: purA (BT9727_5148).
Step 2: N6-(1,2-Dicarboxyethyl)-AMP => AMP. N6-(1,2-Dicarboxyethyl)-AMP <=> Fumarate + AMP (R01083, EC 4.3.2.2). Catalysed by adenylosuccinate lyase: purB.
Step 3: AMP <=> ADP. ATP + AMP <=> 2 ADP (R00127, EC 2.7.4.3). Catalysed by adenylate kinase: adk (BT9727_0127).
Step 4: ADP <=> ATP. ATP + NDP <=> ADP + Nucleoside triphosphate (R00331, EC 2.7.4.6). Catalysed by nucleoside-diphosphate kinase: ndk.

[Deoxyribonucleotide biosynthesis, ADP/GDP/CDP/UDP => dATP/dGTP/dCTP/dUTP (module M00053, complete in this genome)]
Step 1: ADP => dADP. dADP + Thioredoxin disulfide + H2O <=> Thioredoxin + ADP (R02017, EC 1.17.4.1). Catalysed by ribonucleoside-diphosphate reductase alpha chain: nrdE (BT9727_1240), nrdE (BT9727_1241); ribonucleoside-diphosphate reductase beta chain: nrdF (BT9727_1242).
Step 2: dADP <=> dATP. ATP + dADP <=> ADP + dATP (R01137, EC 2.7.4.6). Catalysed by nucleoside-diphosphate kinase: ndk.
Step 3: New starting compound: GDP => dGDP. dGDP + Thioredoxin disulfide + H2O <=> GDP + Thioredoxin (R02019, EC 1.17.4.1). Catalysed by ribonucleoside-diphosphate reductase alpha chain: nrdE; ribonucleoside-diphosphate reductase beta chain: nrdF.
Step 4: dGDP <=> dGTP. ATP + dGDP <=> ADP + dGTP (R01857, EC 2.7.4.6). Catalysed by nucleoside-diphosphate kinase: ndk.
Step 5: New starting compound: CDP => dCDP. dCDP + Thioredoxin disulfide + H2O <=> Thioredoxin + CDP (R02024, EC 1.17.4.1). Catalysed by ribonucleoside-diphosphate reductase alpha chain: nrdE; ribonucleoside-diphosphate reductase beta chain: nrdF.
Step 6: dCDP => dCTP. ATP + dCDP <=> ADP + dCTP (R02326, EC 2.7.4.6). Catalysed by nucleoside-diphosphate kinase: ndk.
Step 7: New starting compound: UDP => dUDP. dUDP + Thioredoxin disulfide + H2O <=> Thioredoxin + UDP (R02018, EC 1.17.4.1). Catalysed by ribonucleoside-diphosphate reductase alpha chain: nrdE; ribonucleoside-diphosphate reductase beta chain: nrdF.
Step 8: dUDP => dUTP. ATP + dUDP <=> ADP + dUTP (R02331, EC 2.7.4.6). Catalysed by nucleoside-diphosphate kinase: ndk.

[Adenine ribonucleotide degradation, AMP => Urate (module M00958, partly present)]
Step 1: AMP => IMP. Reaction R00181. No gene is listed for this step.
Step 2: IMP => Inosine. IMP + H2O <=> Inosine + Orthophosphate (R01126, EC 3.1.3.5). Catalysed by 5'-nucleotidase: BT9727_3842; 5'-nucleotidase / UDP-sugar diphosphatase: ushA (BT9727_2913).
Step 3: From the substrate of step 1: AMP => Adenosine. AMP + H2O <=> Adenosine + Orthophosphate (R00183, EC 3.1.3.5). Catalysed by 5'-nucleotidase: BT9727_3842; 5'-nucleotidase / UDP-sugar diphosphatase: ushA.
Step 4: Adenosine => Inosine. Adenosine + H2O <=> Inosine + Ammonia (R01560, EC 3.5.4.4). Catalysed by purine-nucleoside/S-methyl-5'-thioadenosine phosphorylase / adenosine deaminase: BT9727_3643.
Step 5: Inosine <=> Hypoxanthine. Inosine + Orthophosphate <=> Hypoxanthine + alpha-D-Ribose 1-phosphate (R01863, EC 2.4.2.1). Catalysed by purine-nucleoside phosphorylase: deoD (BT9727_3827); purine-nucleoside phosphorylase: deoD (BT9727_1345); purine-nucleoside/S-methyl-5'-thioadenosine phosphorylase / adenosine deaminase: BT9727_3643.
Step 6: Hypoxanthine => Xanthine. Reaction R01768 or R01769. No gene is listed for this step.
Step 7: Xanthine => Urate. Reaction R02103 or R02107. No gene is listed for this step.

[Guanine ribonucleotide degradation, GMP => Urate (module M00959, partly present)]
Step 1: GMP => Guanosine. GMP + H2O <=> Guanosine + Orthophosphate (R01227, EC 3.1.3.5). Catalysed by 5'-nucleotidase: BT9727_3842; 5'-nucleotidase / UDP-sugar diphosphatase: ushA.
Step 2: Guanosine <=> Guanine. Guanosine + Orthophosphate <=> Guanine + alpha-D-Ribose 1-phosphate (R02147, EC 2.4.2.1). Catalysed by purine-nucleoside phosphorylase: deoD; purine-nucleoside phosphorylase: deoD; purine-nucleoside/S-methyl-5'-thioadenosine phosphorylase / adenosine deaminase: BT9727_3643.
Step 3: Guanine => Xanthine. Reaction R01676. No gene is listed for this step.
Step 4: Xanthine => Urate. Reaction R02103 or R02107. No gene is listed for this step.

[Further reactions]
* D-Ribose 5-phosphate => 5-Phospho-alpha-D-ribose 1-diphosphate. ATP + D-Ribose 5-phosphate <=> AMP + 5-Phospho-alpha-D-ribose 1-diphosphate (R01049, EC 2.7.6.1). Catalysed by ribose-phosphate pyrophosphokinase: prs (BT9727_0045).
* 1-(5'-Phosphoribosyl)-5-amino-4-imidazolecarboxamide <=> 5-Amino-4-imidazolecarboxyamide. 1-(5'-Phosphoribosyl)-5-amino-4-imidazolecarboxamide + Diphosphate <=> 5-Amino-4-imidazolecarboxyamide + 5-Phospho-alpha-D-ribose 1-diphosphate (R04378, EC 2.4.2.7). Catalysed by adenine phosphoribosyltransferase: apt (BT9727_4141).
* Adenine => Hypoxanthine. Adenine + H2O <=> Hypoxanthine + Ammonia (R01244, EC 3.5.4.2). Catalysed by adenine deaminase: ade (BT9727_2766).
* Hypoxanthine => IMP. IMP + Diphosphate <=> Hypoxanthine + 5-Phospho-alpha-D-ribose 1-diphosphate (R01132, EC 2.4.2.8). Catalysed by hypoxanthine phosphoribosyltransferase: hprT (BT9727_0059), hpt (BT9727_4551).
* Adenine <=> Deoxyadenosine. Deoxyadenosine + Orthophosphate <=> Adenine + 2-Deoxy-D-ribose 1-phosphate (R02557, EC 2.4.2.1). Catalysed by purine-nucleoside phosphorylase: deoD; purine-nucleoside phosphorylase: deoD.
* Deoxyadenosine => dAMP. ATP + Deoxyadenosine <=> ADP + dAMP (R02089, EC 2.7.1.76). Catalysed by deoxyadenosine/deoxycytidine kinase: dck (BT9727_0015).
* dAMP <=> dADP. ATP + dAMP <=> ADP + dADP (R01547, EC 2.7.4.3). Catalysed by adenylate kinase: adk.
* dAMP <=> Deoxyadenosine. dAMP + H2O <=> Deoxyadenosine + Orthophosphate (R02088, EC 3.1.3.5). Catalysed by 5'-nucleotidase: BT9727_3842; 5'-nucleotidase / UDP-sugar diphosphatase: ushA.
* Deoxyinosine <=> Hypoxanthine. Deoxyinosine + Orthophosphate <=> Hypoxanthine + 2-Deoxy-D-ribose 1-phosphate (R02748, EC 2.4.2.1). Catalysed by purine-nucleoside phosphorylase: deoD; purine-nucleoside phosphorylase: deoD.
* AMP <=> Adenine. AMP + Diphosphate <=> Adenine + 5-Phospho-alpha-D-ribose 1-diphosphate (R00190, EC 2.4.2.7). Catalysed by adenine phosphoribosyltransferase: apt.
* Inosine => Hypoxanthine. Inosine + H2O <=> Hypoxanthine + D-Ribose (R01770, EC 3.2.2.1). Catalysed by purine nucleosidase: iunH (BT9727_2642), BT9727_3310, BT9727_4813.
* Adenosine => Adenine. Adenosine + H2O <=> Adenine + D-Ribose (R01245, EC 3.2.2.1). Catalysed by purine nucleosidase: iunH, BT9727_3310, BT9727_4813.
* Adenosine <=> Adenine. Adenosine + Orthophosphate <=> Adenine + alpha-D-Ribose 1-phosphate (R01561, EC 2.4.2.1). Catalysed by purine-nucleoside phosphorylase: deoD; purine-nucleoside phosphorylase: deoD; purine-nucleoside/S-methyl-5'-thioadenosine phosphorylase / adenosine deaminase: BT9727_3643.
* Xanthine => Xanthosine 5'-phosphate. Xanthosine 5'-phosphate + Diphosphate <=> Xanthine + 5-Phospho-alpha-D-ribose 1-diphosphate (R02142, EC 2.4.2.22, 2.4.2.8). Catalysed by hypoxanthine phosphoribosyltransferase: hprT, hpt; xanthine phosphoribosyltransferase: xpt (BT9727_1447).
* Xanthosine 5'-phosphate => Xanthosine. Xanthosine 5'-phosphate + H2O <=> Xanthosine + Orthophosphate (R02719, EC 3.1.3.5). Catalysed by 5'-nucleotidase: BT9727_3842; 5'-nucleotidase / UDP-sugar diphosphatase: ushA.
* Xanthosine => Xanthine. Xanthosine + H2O <=> Xanthine + D-Ribose (R02143, EC 3.2.2.1). Catalysed by purine nucleosidase: iunH, BT9727_3310, BT9727_4813.
* Xanthosine <=> Xanthine. Xanthosine + Orthophosphate <=> Xanthine + alpha-D-Ribose 1-phosphate (R02297, EC 2.4.2.1). Catalysed by purine-nucleoside phosphorylase: deoD; purine-nucleoside phosphorylase: deoD.
* Carbamoyl phosphate => HCO3- + Ammonia. ATP + Ammonia + HCO3- <=> ADP + Carbamoyl phosphate + H2O (R00150, EC 2.7.2.2). Catalysed by carbamate kinase: arcC (BT9727_0344).
* P1,P4-Bis(5'-adenosyl)tetraphosphate => ADP. P1,P4-Bis(5'-adenosyl)tetraphosphate + H2O <=> 2 ADP (R00125, EC 3.6.1.41). Catalysed by bis(5'-nucleosyl)-tetraphosphatase (symmetrical): BT9727_4067.
* ATP => dATP. ATP + Formate <=> dATP + CO2 + H2O (R11634, EC 1.1.98.6). Catalysed by ribonucleoside-triphosphate reductase (formate): nrdD (BT9727_3360).
* GMP => IMP. IMP + Ammonia + NADP+ <=> GMP + NADPH + H+ (R01134, EC 1.7.1.7). Catalysed by GMP reductase: guaC (BT9727_5137).
* Guanosine => Guanine. Guanosine + H2O <=> Guanine + D-Ribose (R01677, EC 3.2.2.1). Catalysed by purine nucleosidase: iunH, BT9727_3310, BT9727_4813.
* Guanine => GMP. GMP + Diphosphate <=> Guanine + 5-Phospho-alpha-D-ribose 1-diphosphate (R01229, EC 2.4.2.22, 2.4.2.8). Catalysed by hypoxanthine phosphoribosyltransferase: hprT, hpt; xanthine phosphoribosyltransferase: xpt.
* dGTP => dGMP. dGTP + H2O <=> dGMP + Diphosphate (R01855, EC 3.6.1.-). Catalysed by XTP/dITP diphosphohydrolase: BT9727_4217.
* dGMP <=> Deoxyguanosine. dGMP + H2O <=> Deoxyguanosine + Orthophosphate (R01968, EC 3.1.3.5). Catalysed by 5'-nucleotidase: BT9727_3842; 5'-nucleotidase / UDP-sugar diphosphatase: ushA.
* Deoxyguanosine <=> dGMP. ATP + Deoxyguanosine <=> ADP + dGMP (R01967, EC 2.7.1.113). Catalysed by deoxyguanosine kinase: dgk (BT9727_0016).
* dGMP <=> dGDP. ATP + dGMP <=> ADP + dGDP (R02090, EC 2.7.4.8). Catalysed by guanylate kinase: gmk.
* N6-Succino-2-amino-2'-deoxyadenylate => dZMP. N6-Succino-2-amino-2'-deoxyadenylate <=> dZMP + Fumarate (R12851, EC 4.3.2.2). Catalysed by adenylosuccinate lyase: purB.
* dZMP => dZDP. dZMP + ATP <=> dZDP + ADP (R12852, EC 2.7.4.8). Catalysed by guanylate kinase: gmk.
* dZDP => dZTP. dZDP + ATP <=> dZTP + ADP (R12853, EC 2.7.4.6). Catalysed by nucleoside-diphosphate kinase: ndk.
* Deoxyguanosine <=> Guanine. Deoxyguanosine + Orthophosphate <=> Guanine + 2-Deoxy-D-ribose 1-phosphate (R01969, EC 2.4.2.1). Catalysed by purine-nucleoside phosphorylase: deoD; purine-nucleoside phosphorylase: deoD.
* GTP => Guanosine 3'-diphosphate 5'-triphosphate. ATP + GTP <=> AMP + Guanosine 3'-diphosphate 5'-triphosphate (R00429, EC 2.7.6.5). Catalysed by GTP diphosphokinase / guanosine-3',5'-bis(diphosphate) 3'-diphosphatase: relA (BT9727_4140); GTP pyrophosphokinase: BT9727_1101, BT9727_4080.
* Guanosine 3'-diphosphate 5'-triphosphate <=> Guanosine 3',5'-bis(diphosphate). Guanosine 3'-diphosphate 5'-triphosphate + H2O <=> Guanosine 3',5'-bis(diphosphate) + Orthophosphate (R03409, EC 3.6.1.11, 3.6.1.40). Catalysed by exopolyphosphatase / guanosine-5'-triphosphate,3'-diphosphate pyrophosphatase: ppx (BT9727_3736).
* Guanosine 3',5'-bis(diphosphate) <=> GDP. Guanosine 3',5'-bis(diphosphate) + H2O <=> GDP + Diphosphate (R00336, EC 3.1.7.2). Catalysed by GTP diphosphokinase / guanosine-3',5'-bis(diphosphate) 3'-diphosphatase: relA.
* GTP => dGTP. GTP + Formate <=> dGTP + CO2 + H2O (R11633, EC 1.1.98.6). Catalysed by ribonucleoside-triphosphate reductase (formate): nrdD.
* ITP => IDP. ITP + H2O <=> IDP + Orthophosphate (R00719, EC 3.6.1.73). Catalysed by inosine/xanthosine triphosphatase: BT9727_4427.
* IDP <=> ITP. ATP + IDP <=> ADP + ITP (R00722, EC 2.7.4.6). Catalysed by nucleoside-diphosphate kinase: ndk.
* ITP => IMP. ITP + H2O <=> IMP + Diphosphate (R00720, EC 3.6.1.66). Catalysed by XTP/dITP diphosphohydrolase: BT9727_4217.
* ADP-ribose => D-Ribose 5-phosphate. ADP-ribose + H2O <=> AMP + D-Ribose 5-phosphate (R01054, EC 3.6.1.13, 3.6.1.-). Catalysed by ADP-ribose diphosphatase: nudF (BT9727_3837).
* alpha-D-Ribose 1-phosphate <=> D-Ribose 5-phosphate (R01057, EC 5.4.2.2, 5.4.2.7). Catalysed by phosphoglucomutase: manB (BT9727_4631); phosphopentomutase: deoB (BT9727_3828).
* XTP => Xanthosine 5'-phosphate. XTP + H2O <=> Xanthosine 5'-phosphate + Diphosphate (R02720, EC 3.6.1.66). Catalysed by XTP/dITP diphosphohydrolase: BT9727_4217.
* dIDP <=> dITP. ATP + dIDP <=> ADP + dITP (R03530, EC 2.7.4.6). Catalysed by nucleoside-diphosphate kinase: ndk.
* dITP => 2'-Deoxyinosine 5'-phosphate. dITP + H2O <=> 2'-Deoxyinosine 5'-phosphate + Diphosphate (R03531, EC 3.6.1.66). Catalysed by XTP/dITP diphosphohydrolase: BT9727_4217.
* 2',3'-Cyclic AMP => 3'-AMP. 2',3'-Cyclic AMP + H2O <=> 3'-AMP (R03537, EC 3.1.4.16). Catalysed by 2',3'-cyclic-nucleotide 2'-phosphodiesterase / 3'-nucleotidase: cpdC (BT9727_2304), cpdC (BT9727_3442), ushA (BT9727_3864); 2',3'-cyclic-nucleotide 2'-phosphodiesterase: BT9727_3518.
* 3'-AMP => Adenosine. 3'-AMP + H2O <=> Adenosine + Orthophosphate (R01562, EC 3.1.3.6). Catalysed by 2',3'-cyclic-nucleotide 2'-phosphodiesterase / 3'-nucleotidase: cpdC, ushA.
* 2',3'-Cyclic GMP => Guanosine 3'-phosphate. 2',3'-Cyclic GMP + H2O <=> Guanosine 3'-phosphate (R05135, EC 3.1.4.16). Catalysed by 2',3'-cyclic-nucleotide 2'-phosphodiesterase / 3'-nucleotidase: cpdC, ushA; 2',3'-cyclic-nucleotide 2'-phosphodiesterase: BT9727_3518.
* Guanosine 3'-phosphate => Guanosine. Guanosine 3'-phosphate + H2O <=> Guanosine + Orthophosphate (R02148, EC 3.1.3.6). Catalysed by 2',3'-cyclic-nucleotide 2'-phosphodiesterase / 3'-nucleotidase: cpdC, ushA.
* Sulfate => Adenylyl sulfate. ATP + Sulfate <=> Diphosphate + Adenylyl sulfate (R00529, EC 2.7.7.4). Catalysed by sulfate adenylyltransferase: sat (BT9727_1304).
* Adenylyl sulfate => 3'-Phosphoadenylyl sulfate. ATP + Adenylyl sulfate <=> ADP + 3'-Phosphoadenylyl sulfate (R00509, EC 2.7.1.25). Catalysed by adenylylsulfate kinase: BT9727_1305.

[Modules complete in this genome]
* De novo purine biosynthesis, PRPP + glutamine => IMP (M00048)
* Adenine ribonucleotide biosynthesis, IMP => ADP,ATP (M00049)
* Guanine ribonucleotide biosynthesis, IMP => GDP,GTP (M00050)
* Deoxyribonucleotide biosynthesis, ADP/GDP/CDP/UDP => dATP/dGTP/dCTP/dUTP (M00053)
* PRPP biosynthesis, ribose-5P => PRPP (M00005)
